# Photosynthesis > photophosphorylation > linear electron flow > ferredoxin-NADP reductase (FNR) activity > FNR membrane-tethering > FNR-interacting protein (TIC62)

Organism: Elaeis guineensis
Source: MapMan bin assignment (PLAZA 5.0)

Genes assigned to this bin (1):
- p5.00_sc00366_p0001

Identifier: 1.1.5.2.2.2
Parent bin: Photosynthesis > photophosphorylation > linear electron flow > ferredoxin-NADP reductase (FNR) activity > FNR membrane-tethering
